Pathway: beta-Alanine metabolism - Ferroplasma acidiphilum
KEGG pathway fai00410
Organism: Ferroplasma acidiphilum (Prokaryotes > Archaea > Thermoplasmatota > Ferroplasma)
Projected from a reference pathway through KEGG orthologs, so not all of it need apply to this organism.
Class: Metabolism > Metabolism of other amino acids

[Reactions]
  beta-Alanine <=> 3-Oxopropanoate. beta-Alanine + 2-Oxoglutarate <=> 3-Oxopropanoate + L-Glutamate (R00908, EC 2.6.1.19). Catalysed by 4-aminobutyrate aminotransferase: FAD_0070.
  L-Aspartate => beta-Alanine. L-Aspartate <=> beta-Alanine + CO2 (R00489, EC 4.1.1.15). Catalysed by glutamate decarboxylase: FAD_1447.
  5,6-Dihydrouracil <=> 3-Ureidopropionate. 5,6-Dihydrouracil + H2O <=> 3-Ureidopropionate (R02269, EC 3.5.2.2). Catalysed by dihydropyrimidinase: FAD_1397.
  3-Ureidopropionate <=> beta-Alanine. 3-Ureidopropionate + H2O <=> beta-Alanine + CO2 + Ammonia (R00905, EC 3.5.1.6). Catalysed by beta-ureidopropionase / N-carbamoyl-L-amino-acid hydrolase: FAD_0752, FAD_1398.
